FAD biosynthesis in Flavivirga rizhaonensis

Class: Cofactor biosynthesis. Proteins placed by automatic annotation (unreviewed entries).

Sub-pathway: FAD from FMN
Step 1 of 1: FAD synthase (EC 2.7.7.2); riboflavin kinase (EC 2.7.1.26). Genes: EM932_13925 (A0A4S1DUX4)
  FMN + ATP + H(+) = FAD + diphosphate [RHEA:17237]
  riboflavin + ATP = FMN + ADP + H(+) [RHEA:14357]
